# Acarbose and validamycin biosynthesis - Pseudomonas koreensis
KEGG pathway pkr00525
Organism: Pseudomonas koreensis (Prokaryotes > Bacteria > other Gammaproteobacteria > Pseudomonas)
Genes are placed on KEGG's reference pathway by orthology. The organism may not use every step.
Class: Metabolism > Biosynthesis of other secondary metabolites

## Reactions
* D-Glucose 1-phosphate => dTDP-glucose. dTTP + D-Glucose 1-phosphate <=> Diphosphate + dTDP-glucose (R02328, EC 2.7.7.24). Catalysed by glucose-1-phosphate thymidylyltransferase: AYO71_22340.
* dTDP-glucose => dTDP-4-oxo-6-deoxy-D-glucose. dTDP-glucose <=> dTDP-4-oxo-6-deoxy-D-glucose + H2O (R06513, EC 4.2.1.46). Catalysed by dTDP-glucose 4,6-dehydratase: AYO71_22350.
